A KEGG organism pathway
Organism: Actinacidiphila glaucinigra (Prokaryotes > Bacteria > Actinomycetota > Actinacidiphila)
Projected from a reference pathway through KEGG orthologs, so not all of it need apply to this organism.

Reactions:
Perillyl aldehyde => Perillic acid. Perillyl aldehyde + H2O + NAD+ <=> Perillic acid + NADH + H+ (R06366, EC 1.2.1.3). Catalysed by aldehyde dehydrogenase (NAD+): OIE69_01050, OIE69_01460, OIE69_04765, OIE69_16795, OIE69_27570, OIE69_30810, OIE69_37750, OIE69_38640.
Limonene-1,2-epoxide => Limonene-1,2-diol. Limonene-1,2-epoxide + H2O <=> Limonene-1,2-diol (R05784, EC 3.3.2.8). Catalysed by limonene-1,2-epoxide hydrolase: OIE69_35390, OIE69_35485.
(4S)-Limonene-1,2-epoxide => (1R,2R,4S)-Limonene-1,2-diol. (4S)-Limonene-1,2-epoxide + H2O <=> (1R,2R,4S)-Limonene-1,2-diol (R09387, EC 3.3.2.8). Catalysed by limonene-1,2-epoxide hydrolase: OIE69_35390, OIE69_35485.

The pathway described above: Limonene and pinene degradation - Actinacidiphila glaucinigra
KEGG pathway agla00903
Class: Metabolism > Metabolism of terpenoids and polyketides
